Organism: Aggregatibacter actinomycetemcomitans 4S, genome GCF_023518055.1 (Gammaproteobacteria); 9 of 9 orthologous groups of one pathway present.

- LpxA, Acyl-[acyl carrier protein]--UDP-N-acetylglucosamine O-acyltransferase (COG1043; EC 2.3.1.129): LIN98_RS02020 (WP_005548620.1, 262 aa)
- LpxC, UDP-3-O-acyl-N-acetylglucosamine deacetylase (COG0774; EC 3.5.1.108): LIN98_RS04610 (WP_005539072.1, 305 aa)
- LpxD, UDP-3-O-[3-hydroxymyristoyl] glucosamine N-acyltransferase (COG1044; EC 2.3.1.191): LIN98_RS02010 (WP_005548623.1, 340 aa)
- LpxB, Lipid A disaccharide synthetase (COG0763; EC 2.4.1.182): LIN98_RS02025 (WP_005548618.1, 394 aa)
- LpxK, Tetraacyldisaccharide-1-P 4'-kinase (Lipid A 4'-kinase) (COG1663; EC 2.7.1.130): LIN98_RS06970 (WP_005589925.1, 324 aa)
- KdsA, 3-deoxy-D-manno-octulosonic acid (KDO) 8-phosphate synthase (COG2877; EC 2.5.1.55): LIN98_RS05250 (WP_005544680.1, 284 aa)
- KdsB, CMP-2-keto-3-deoxyoctulosonic acid synthetase (COG1212; EC 2.7.7.38): LIN98_RS06980 (WP_005570275.1, 257 aa)
- KdtA, 3-deoxy-D-manno-octulosonic-acid transferase (COG1519; EC 2.4.99.12;EC 2.4.99.13): LIN98_RS02650 (WP_005567118.1, 427 aa)
- LpxP, Palmitoleoyl-ACP: Kdo2-lipid-IV acyltransferase (COG1560; EC 2.3.1.242): LIN98_RS08615 (WP_005547918.1, 318 aa), LIN98_RS08915 (WP_005574082.1, 311 aa)

Pathway or system: Lipid A biosynthesis.
